5-methoxycarbonylmethyl-2-thiouridine-tRNA biosynthesis in Salinomyces thailandicus

Class: tRNA modification. Proteins placed by automatic annotation (unreviewed entries).

Member: molybdopterin-synthase adenylyltransferase (EC 2.7.7.80); molybdopterin synthase sulfurtransferase (EC 2.8.1.11). Genes: uba4 (B0A50_05189, A0A4U0TX73)
  [molybdopterin-synthase sulfur-carrier protein]-C-terminal Gly-Gly + ATP + H(+) = [molybdopterin-synthase sulfur-carrier protein]-C-terminal Gly-Gly-AMP + diphosphate [RHEA:43616]
  [molybdopterin-synthase sulfur-carrier protein]-C-terminal Gly-Gly-AMP + S-sulfanyl-L-cysteinyl-[cysteine desulfurase] + AH2 = [molybdopterin-synthase sulfur-carrier protein]-C-terminal-Gly-aminoethanethioate + L-cysteinyl-[cysteine desulfurase] + A + AMP + 2 H(+) [RHEA:48612]
Member: tRNA carboxymethyluridine synthase (EC 2.3.1.311). Genes: B0A50_07653 (A0A4U0TL84)
  uridine(34) in tRNA + acetyl-CoA + S-adenosyl-L-methionine + H2O = 5-(carboxymethyl)uridine(34) in tRNA + 5'-deoxyadenosine + L-methionine + CoA + 2 H(+) [RHEA:61020]
Other members. Genes: B0A50_08640 (A0A4U0TJ18), B0A50_07769 (A0A4U0TLS8), URM1 (B0A50_07581, A0A4U0TMJ0), B0A50_07580 (A0A4U0TMS2), B0A50_05758 (A0A4U0TRK7), B0A50_05549 (A0A4U0TUZ9), NCS2 (B0A50_03768, A0A4U0U2X9), NCS6 (B0A50_00014, A0A4U0UF17)
